Isopentenyl diphosphate biosynthesis via mevalonate pathway in Ligilactobacillus pobuzihii

Class: Isoprenoid biosynthesis. Proteins placed by automatic annotation (unreviewed entries).

Other members. Genes: IV66_GL000235 (A0A0R2LMA4), IV66_GL000233 (A0A0R2LMV4)
